Pathway: One carbon pool by folate - Paenibacillus thiaminolyticus
KEGG pathway pthi00670
Organism: Paenibacillus thiaminolyticus (Prokaryotes > Bacteria > Bacilli > Paenibacillus)
Projected from a reference pathway through KEGG orthologs, so not all of it need apply to this organism.
Only part of this genome's gene assignments is listed here.
Class: Metabolism > Metabolism of cofactors and vitamins

C1-unit interconversion, prokaryotes (module M00140, complete in this genome):
Step 1: Tetrahydrofolate <=> 5,10-Methylenetetrahydrofolate. 5,10-Methylenetetrahydrofolate + Glycine + H2O <=> Tetrahydrofolate + L-Serine (R00945, EC 2.1.2.1). Catalysed by glycine hydroxymethyltransferase: NDS46_27685.
Step 2: 5,10-Methylenetetrahydrofolate <=> 5,10-Methenyltetrahydrofolate. 5,10-Methylenetetrahydrofolate + NADP+ <=> 5,10-Methenyltetrahydrofolate + NADPH (R01220, EC 1.5.1.5). Catalysed by methylenetetrahydrofolate dehydrogenase (NADP+) / methenyltetrahydrofolate cyclohydrolase: folD (NDS46_18400).
Step 3: 5,10-Methenyltetrahydrofolate <=> 10-Formyltetrahydrofolate. 5,10-Methenyltetrahydrofolate + H2O <=> 10-Formyltetrahydrofolate + H+ (R01655, EC 3.5.4.9). Catalysed by methylenetetrahydrofolate dehydrogenase (NADP+) / methenyltetrahydrofolate cyclohydrolase: folD.
Step 4: 10-Formyltetrahydrofolate <=> Tetrahydrofolate. Tetrahydrofolate + Formate + ATP <=> ADP + Orthophosphate + 10-Formyltetrahydrofolate (R00943, EC 6.3.4.3). Catalysed by formate--tetrahydrofolate ligase: NDS46_01810.

Methionine degradation (module M00035, partly present):
Step 1: L-Methionine => S-Adenosyl-L-methionine. Orthophosphate + Diphosphate + S-Adenosyl-L-methionine <=> ATP + L-Methionine + H2O (R00177, EC 2.5.1.6). Catalysed by S-adenosylmethionine synthetase: metK (NDS46_27445).
Step 2: S-Adenosyl-L-methionine => S-Adenosyl-L-homocysteine. Reaction R04858.
Step 3: S-Adenosyl-L-homocysteine => L-Homocysteine. S-Adenosyl-L-homocysteine + H2O <=> Adenosine + L-Homocysteine (R00192, EC 3.13.2.1). Catalysed by adenosylhomocysteinase: NDS46_09410.
Step 4: L-Serine + L-Homocysteine => L-Cystathionine. Reaction R01290.

Further reactions:
- 5-Methyltetrahydrofolate <=> Tetrahydrofolate. 5-Methyltetrahydrofolate + L-Homocysteine <=> Tetrahydrofolate + L-Methionine (R00946, EC 2.1.1.13). Catalysed by 5-methyltetrahydrofolate--homocysteine methyltransferase: metH (NDS46_17155); methionine synthase / methylenetetrahydrofolate reductase (NADH): NDS46_09930.
- Tetrahydrofolate <=> 5,10-Methylenetetrahydrofolate. [Protein]-S8-aminomethyldihydrolipoyllysine + Tetrahydrofolate <=> Dihydrolipoylprotein + 5,10-Methylenetetrahydrofolate + Ammonia (R04125, EC 2.1.2.10). Catalysed by glycine cleavage system T protein (aminomethyltransferase): gcvT (NDS46_11710).
- 5,10-Methylenetetrahydrofolate <=> Dihydrofolate. dUMP + 5,10-Methylenetetrahydrofolate <=> Dihydrofolate + dTMP (R02101, EC 2.1.1.45). Catalysed by thymidylate synthase: thyA (NDS46_16990), NDS46_27065.
- Dihydrofolate <=> Tetrahydrofolate. Tetrahydrofolate + NAD+ <=> Dihydrofolate + NADH + H+ (R00936, EC 1.5.1.3). Catalysed by dihydrofolate reductase: NDS46_16985.
- Dihydrofolate <=> Tetrahydrofolate. Tetrahydrofolate + NADP+ <=> Dihydrofolate + NADPH + H+ (R00939, EC 1.5.1.3). Catalysed by dihydrofolate reductase: NDS46_16985.
- 5,10-Methylenetetrahydrofolate <=> Tetrahydrofolate. 5,10-Methylenetetrahydrofolate + dUMP + NADPH + H+ <=> Tetrahydrofolate + dTMP + NADP+ (R06613, EC 2.1.1.148). Catalysed by thymidylate synthase (FAD): thyX (NDS46_15960).
- 5,10-Methylenetetrahydrofolate => 5-Methyltetrahydrofolate. 5-Methyltetrahydrofolate + NAD+ <=> 5,10-Methylenetetrahydrofolate + NADH + H+ (R07168, EC 1.5.1.54). Catalysed by methionine synthase / methylenetetrahydrofolate reductase (NADH): NDS46_09930.
- 5,10-Methenyltetrahydrofolate => Folinic acid. Folinic acid <=> 5,10-Methenyltetrahydrofolate + H2O (R02300, EC 2.1.2.10). Catalysed by glycine cleavage system T protein (aminomethyltransferase): gcvT.
- Folinic acid => 5,10-Methenyltetrahydrofolate. ATP + Folinic acid + H+ <=> ADP + Orthophosphate + 5,10-Methenyltetrahydrofolate (R02301, EC 6.3.3.2). Catalysed by 5-formyltetrahydrofolate cyclo-ligase: NDS46_24900.
- 5,10-Methenyltetrahydrofolate => Tetrahydrofolate. 5'-Phosphoribosylglycinamide + 5,10-Methenyltetrahydrofolate + H2O <=> 5'-Phosphoribosyl-N-formylglycinamide + Tetrahydrofolate (R04326, EC 2.1.2.2). Catalysed by phosphoribosylglycinamide formyltransferase 1: purN (NDS46_04200).
- 10-Formyltetrahydrofolate => Tetrahydrofolate. 10-Formyltetrahydrofolate + H2O <=> Formate + Tetrahydrofolate (R00944, EC 3.5.1.10). Catalysed by formyltetrahydrofolate deformylase: purU (NDS46_24095).
- 10-Formyltetrahydrofolate <=> Tetrahydrofolate. 10-Formyltetrahydrofolate + 5'-Phosphoribosylglycinamide <=> Tetrahydrofolate + 5'-Phosphoribosyl-N-formylglycinamide (R04325, EC 2.1.2.2). Catalysed by phosphoribosylglycinamide formyltransferase 1: purN.
- 10-Formyltetrahydrofolate <=> Tetrahydrofolate. 10-Formyltetrahydrofolate + 1-(5'-Phosphoribosyl)-5-amino-4-imidazolecarboxamide <=> Tetrahydrofolate + 1-(5'-Phosphoribosyl)-5-formamido-4-imidazolecarboxamide (R04560, EC 2.1.2.3). Catalysed by phosphoribosylaminoimidazolecarboxamide formyltransferase / IMP cyclohydrolase: purH (NDS46_04205).
- Folate => Tetrahydrofolate. Tetrahydrofolate + 2 NAD+ <=> Folate + 2 NADH + 2 H+ (R00937, EC 1.5.1.3). Catalysed by dihydrofolate reductase: NDS46_16985.
- Folate => Tetrahydrofolate. Tetrahydrofolate + 2 NADP+ <=> Folate + 2 NADPH + 2 H+ (R00940, EC 1.5.1.3). Catalysed by dihydrofolate reductase: NDS46_16985.
- Folate <=> Dihydrofolate. Dihydrofolate + NAD+ <=> Folate + NADH + H+ (R02235, EC 1.5.1.3). Catalysed by dihydrofolate reductase: NDS46_16985.
- Folate <=> Dihydrofolate. Dihydrofolate + NADP+ <=> Folate + NADPH + H+ (R02236, EC 1.5.1.3). Catalysed by dihydrofolate reductase: NDS46_16985.

Other genes on the map:
- gcvPA (NDS46_11705): aminomethyl-transferring glycine dehydrogenase subunit GcvPA [K00282; EC 1.4.4.2]
- gcvPB (NDS46_11700): aminomethyl-transferring glycine dehydrogenase subunit GcvPB [K00283; EC 1.4.4.2]
- lpdA (NDS46_04985): dihydrolipoyl dehydrogenase [K00382; EC 1.8.1.4]
- lpdA (NDS46_17020): dihydrolipoyl dehydrogenase [K00382; EC 1.8.1.4]
- lpdA (NDS46_18285): dihydrolipoyl dehydrogenase [K00382; EC 1.8.1.4]
- gcvH (NDS46_11715): glycine cleavage system protein GcvH [K02437]

Modules complete in this genome:
- Tetrahydrofolate biosynthesis, GTP => THF (M00126)
- C1-unit interconversion, prokaryotes (M00140)
- Glycine cleavage system (M00621)
